Organism: Aeromonas dhakensis. Proteins placed by automatic annotation (unreviewed entries).

Member: phosphatidylglycerol--prolipoprotein diacylglyceryl transferase (EC 2.5.1.145). Genes: lgt (HMPREF1171_04177, K1JDH0)
  L-cysteinyl-[prolipoprotein] + a 1,2-diacyl-sn-glycero-3-phospho-(1'-sn-glycerol) = an S-1,2-diacyl-sn-glyceryl-L-cysteinyl-[prolipoprotein] + sn-glycerol 1-phosphate + H(+) [RHEA:56712]

Pathway: lipoprotein biosynthesis (diacylglyceryl transfer) (protein modification) in Aeromonas dhakensis.
